Protein translocation > nucleus > nucleocytoplasmic transport > cargo receptor activities
Trifolium pratense, MapMan bin assignment (PLAZA 5.0)

Identifier: 23.5.1.2
Parent bin: Protein translocation > nucleus > nucleocytoplasmic transport
Child terms with annotated genes: Protein translocation > nucleus > nucleocytoplasmic transport > cargo receptor activities > import karyopherin (IMPA) (8); Protein translocation > nucleus > nucleocytoplasmic transport > cargo receptor activities > export karyopherin (XPO2) (2); Protein translocation > nucleus > nucleocytoplasmic transport > cargo receptor activities > export karyopherin (XPO3/XPOT) (1); Protein translocation > nucleus > nucleocytoplasmic transport > cargo receptor activities > transport karyopherin (XPO4) (1); Protein translocation > nucleus > nucleocytoplasmic transport > cargo receptor activities > transport karyopherin (XPO5) (1); Protein translocation > nucleus > nucleocytoplasmic transport > cargo receptor activities > export karyopherin (XPO7) (2); Protein translocation > nucleus > nucleocytoplasmic transport > cargo receptor activities > transport karyopherin (TNPO3) (2); Protein translocation > nucleus > nucleocytoplasmic transport > cargo receptor activities > transport karyopherin (PLANTKAP) (1); Protein translocation > nucleus > nucleocytoplasmic transport > cargo receptor activities > import karyopherin (IMB1) (5); Protein translocation > nucleus > nucleocytoplasmic transport > cargo receptor activities > import karyopherin (IMB2) (1); Protein translocation > nucleus > nucleocytoplasmic transport > cargo receptor activities > import karyopherin (IMB3) (2); Protein translocation > nucleus > nucleocytoplasmic transport > cargo receptor activities > import karyopherin (IMB4) (1); Protein translocation > nucleus > nucleocytoplasmic transport > cargo receptor activities > import karyopherin (KA120) (1); Protein translocation > nucleus > nucleocytoplasmic transport > cargo receptor activities > import karyopherin (SAD2/EMA1) (2); Protein translocation > nucleus > nucleocytoplasmic transport > cargo receptor activities > export karyopherin (XPO1) (2)

Protein translocation > nucleus > nucleocytoplasmic transport > cargo receptor activities > import karyopherin (IMPA) (8):
- TPR.G27712
- TPR.G30248
- TPR.G23892
- TPR.G1639
- TPR.G16862
- TPR.G16848
- TPR.G2596
- TPR.G1635

Protein translocation > nucleus > nucleocytoplasmic transport > cargo receptor activities > export karyopherin (XPO2) (2):
- TPR.G20226
- TPR.G33518

Protein translocation > nucleus > nucleocytoplasmic transport > cargo receptor activities > export karyopherin (XPO3/XPOT) (1):
TPR.G28874

Protein translocation > nucleus > nucleocytoplasmic transport > cargo receptor activities > transport karyopherin (XPO4) (1):
- TPR.G6911

Protein translocation > nucleus > nucleocytoplasmic transport > cargo receptor activities > transport karyopherin (XPO5) (1):
TPR.G6955

Protein translocation > nucleus > nucleocytoplasmic transport > cargo receptor activities > export karyopherin (XPO7) (2):
TPR.G13799, TPR.G38508

Protein translocation > nucleus > nucleocytoplasmic transport > cargo receptor activities > transport karyopherin (TNPO3) (2):
TPR.G31052, TPR.G38443

Protein translocation > nucleus > nucleocytoplasmic transport > cargo receptor activities > transport karyopherin (PLANTKAP) (1):
TPR.G12648

Protein translocation > nucleus > nucleocytoplasmic transport > cargo receptor activities > import karyopherin (IMB1) (5):
- TPR.G17295
- TPR.G33646
- TPR.G33620
- TPR.G3455
- TPR.G23356

Protein translocation > nucleus > nucleocytoplasmic transport > cargo receptor activities > import karyopherin (IMB2) (1):
- TPR.G2434

Protein translocation > nucleus > nucleocytoplasmic transport > cargo receptor activities > import karyopherin (IMB3) (2):
TPR.G18236, TPR.G22957

Protein translocation > nucleus > nucleocytoplasmic transport > cargo receptor activities > import karyopherin (IMB4) (1):
- TPR.G2061

Protein translocation > nucleus > nucleocytoplasmic transport > cargo receptor activities > import karyopherin (KA120) (1):
- TPR.G35441

Protein translocation > nucleus > nucleocytoplasmic transport > cargo receptor activities > import karyopherin (SAD2/EMA1) (2):
- TPR.G2948
- TPR.G8888

Protein translocation > nucleus > nucleocytoplasmic transport > cargo receptor activities > export karyopherin (XPO1) (2):
TPR.G34280 TPR.G37981
